Transport, Outer Membrane Porin in Marinomonas atlantica Cmf 18 22
Subsystem of EMBL GEMs Marinomonas atlantica Cmf 18 22, a genome-scale metabolic model of Marinomonas atlantica Cmf 18 22. It holds 180 reactions and 5 genes.
The model file names no subsystems; reactions are grouped by the subsystem or pathway that their identifiers have in BiGG, VMH, KEGG or MetaCyc, so a group may be only a fragment of its pathway.

1. Dihydroxyphenylacetaldehyde transport via diffusion (extracellular to periplasm)
   3,4-Dihydroxyphenylacetaldehyde [extracellular space] <=> 3,4-Dihydroxyphenylacetaldehyde [periplasm]
   Genes: WP_067099654.1

2. 3 hydroxyphenylacetic acid transport via diffusion extracellular to periplasm
   3 Hydroxyphenylacetic acid [extracellular space] <=> 3 Hydroxyphenylacetic acid [periplasm]
   Genes: WP_067099654.1 or WP_067101441.1

3. LalaDgluMdap (tripeptide) transport via diffusion (extracellular to periplasm)
   L-alanine-D-glutamate-meso-2,6-diaminoheptanedioate [extracellular space] <=> L-alanine-D-glutamate-meso-2,6-diaminoheptanedioate [periplasm]
   Genes: WP_067099654.1

4. 4-hydroxyphenylacetaldehyde transport via diffusion (extracellular to periplasm)
   4-Hydroxyphenylacetaldehyde [extracellular space] <=> 4-Hydroxyphenylacetaldehyde [periplasm]
   Genes: WP_067099654.1

5. LalaDgluMdapDala (pentapeptide) transport via diffusion (extracellular to periplasm)
   L-alanine-D-glutamate-meso-2,6-diaminoheptanedioate-D-alanine [extracellular space] <=> L-alanine-D-glutamate-meso-2,6-diaminoheptanedioate-D-alanine [periplasm]
   Genes: WP_067099654.1

6. 4-aminobutyrate transport via diffusion (extracellular to periplasm)
   4-Aminobutanoate [extracellular space] <=> 4-Aminobutanoate [periplasm]
   Genes: WP_067099654.1

7. Acetoacetate transport via diffusion (extracellular to periplasm)
   Acetoacetate [extracellular space] <=> Acetoacetate [periplasm]
   Genes: WP_067099654.1

8. Acetaldehyde transport via diffusion (extracellular to periplasm)
   Acetaldehyde [extracellular space] <=> Acetaldehyde [periplasm]
   Genes: WP_067099654.1

9. N-acetyl-D-galactosamine 1-phosphate transport via diffusion (extracellular to periplasm)
   N-Acetyl-D-galactosamine 1-phosphate [extracellular space] <=> N-Acetyl-D-galactosamine 1-phosphate [periplasm]
   Genes: WP_067099654.1

10. N-acetyl-D-glucosamine 1-phosphate transport via diffusion (extracellular to periplasm)
   N-Acetyl-D-glucosamine 1-phosphate [extracellular space] <=> N-Acetyl-D-glucosamine 1-phosphate [periplasm]
   Genes: WP_067099654.1

11. O-Acetyl-L-serine transport via diffusion (extracellular to periplasm)
   O-Acetyl-L-serine [extracellular space] <=> O-Acetyl-L-serine [periplasm]
   Genes: WP_067099654.1

12. Acetate transport via diffusion (extracellular to periplasm)
   Acetate [extracellular space] <=> Acetate [periplasm]
   Genes: WP_067095985.1 or WP_067099139.1 or WP_067099654.1

13. Agmatine transport via diffusion (extracellular to periplasm)
   Agmatine [extracellular space] <=> Agmatine [periplasm]
   Genes: WP_067099654.1

14. D-alanyl-D-alanine (DalaDala) transport via diffusion (extracellular to periplasm)
   D-Alanyl-D-alanine [extracellular space] <=> D-Alanyl-D-alanine [periplasm]
   Genes: WP_067099654.1

15. L-alanine transport via diffusion (extracellular to periplasm)
   L-Alanine [extracellular space] <=> L-Alanine [periplasm]
   Genes: WP_067099654.1

16. Allantoin transport via diffusion (extracellular to periplasm)
   Allantoin [extracellular space] <=> Allantoin [periplasm]
   Genes: WP_067099654.1

17. AMP transport via diffusion (extracellular to periplasm)
   AMP [extracellular space] <=> AMP [periplasm]
   Genes: WP_067099654.1

18. GlcNAc-anhMurNAc transport via diffusion (extracellular to periplasm)
   N-Acetyl-D-glucosamine(anhydrous)N-Acetylmuramic acid [extracellular space] <=> N-Acetyl-D-glucosamine(anhydrous)N-Acetylmuramic acid [periplasm]
   Genes: WP_067099654.1

19. L-arabinose transport via diffusion (extracellular to periplasm)
   L-Arabinose [extracellular space] <=> L-Arabinose [periplasm]
   Genes: WP_067099654.1

20. L-arginine transport via diffusion (extracellular to periplasm)
   L-Arginine [extracellular space] <=> L-Arginine [periplasm]
   Genes: WP_067099654.1

21. L-asparagine transport via diffusion (extracellular to periplasm)
   L-Asparagine [extracellular space] <=> L-Asparagine [periplasm]
   Genes: WP_067099654.1

22. Arsenite transport via diffusion (extracellular to periplasm)
   Arsenite [extracellular space] <=> Arsenite [periplasm]
   Genes: WP_067099654.1

23. L-aspartate transport via diffusion (extracellular to periplasm)
   L-Aspartate [extracellular space] <=> L-Aspartate [periplasm]
   Genes: WP_067099654.1

24. Butanesulfonate transport via diffusion (extracellular to periplasm)
   Butanesulfonate [extracellular space] <=> Butanesulfonate [periplasm]
   Genes: WP_067095985.1 or WP_067099139.1 or WP_067099654.1

25. Butyrate transport via diffusion (extracellular to periplasm)
   Butyrate (n-C4:0) [extracellular space] <=> Butyrate (n-C4:0) [periplasm]
   Genes: WP_067095985.1 or WP_067099139.1 or WP_067099654.1

26. Calcium (Ca+2) transport via diffusion (extracellular to periplasm), EC 3.6.3.8
   Calcium [extracellular space] <=> Calcium [periplasm]
   Genes: WP_067095985.1 or WP_067099139.1 or WP_067099654.1

27. L-Cysteinylglycine transport via diffusion (extracellular to periplasm)
   Cys-Gly [extracellular space] <=> Cys-Gly [periplasm]
   Genes: WP_067099654.1

28. Choline transport via diffusion (extracellular to periplasm)
   Choline [extracellular space] <=> Choline [periplasm]
   Genes: WP_067099654.1

29. Cellobiose transport transport via diffusion extracellular to periplasm
   Cellobiose [extracellular space] <=> Cellobiose [periplasm]
   Genes: WP_067099654.1 or WP_067101441.1

30. Cellobiose transport via permease
   Cellobiose [periplasm] => Cellobiose [cytosol]

31. Chloride (Cl-1) transport via diffusion (extracellular to periplasm)
   Chloride [extracellular space] <=> Chloride [periplasm]
   Genes: WP_067095985.1 or WP_067099139.1 or WP_067099654.1

32. CMP transport via diffusion (extracellular to periplasm)
   CMP [extracellular space] <=> CMP [periplasm]
   Genes: WP_067099654.1

33. Chloramphenicol transport via diffusion (extracellular to periplasm)
   Chloramphenicol [extracellular space] <=> Chloramphenicol [periplasm]
   Genes: WP_067099654.1

34. CO2 transport via diffusion (extracellular to periplasm)
   CO2 [extracellular space] <=> CO2 [periplasm]
   Genes: WP_067095985.1 or WP_067099139.1 or WP_067099654.1

35. Cobalt (Co+2) transport via diffusion (extracellular to periplasm)
   Co2+ [extracellular space] <=> Co2+ [periplasm]
   Genes: WP_067095985.1 or WP_067099139.1 or WP_067099654.1

36. L-carnitine transport via diffusion (extracellular to periplasm)
   L-Carnitine [extracellular space] <=> L-Carnitine [periplasm]
   Genes: WP_067099654.1

37. Copper (Cu+2) transport via diffusion (extracellular to periplasm)
   Cu2+ [extracellular space] <=> Cu2+ [periplasm]
   Genes: WP_067095985.1 or WP_067099139.1 or WP_067099654.1

38. Cyanide transport via diffusion (extracellular to periplasm)
   Hydrogen cyanide [extracellular space] <=> Hydrogen cyanide [periplasm]
   Genes: WP_067099654.1

39. L-cysteine transport via diffusion (extracellular to periplasm)
   L-Cysteine [extracellular space] <=> L-Cysteine [periplasm]
   Genes: WP_067099654.1

40. Cytidine transport via diffusion (extracellular to periplasm)
   Cytidine [extracellular space] <=> Cytidine [periplasm]
   Genes: WP_067099654.1

41. D-Alanine transport via diffusion (extracellular to periplasm)
   D-Alanine [extracellular space] <=> D-Alanine [periplasm]
   Genes: WP_067099654.1

42. DAMP transport via diffusion (extracellular to periplasm)
   DAMP [extracellular space] <=> DAMP [periplasm]
   Genes: WP_067099654.1

43. D-arabinose transport via diffusion (extracellular to periplasm)
   D Arabinose [extracellular space] <=> D Arabinose [periplasm]
   Genes: WP_067099654.1 or WP_067101441.1

44. Decanoate transport via diffusion (extracellular to periplasm)
   Decanoate (n-C10:0) [extracellular space] <=> Decanoate (n-C10:0) [periplasm]
   Genes: WP_067099654.1

45. DCMP transport via diffusion (extracellular to periplasm)
   DCMP [extracellular space] <=> DCMP [periplasm]
   Genes: WP_067099654.1

46. DGMP transport via diffusion (extracellular to periplasm)
   DGMP [extracellular space] <=> DGMP [periplasm]
   Genes: WP_067099654.1

47. Deoxyguanosine transport via diffusion (extracellular to periplasm)
   Deoxyguanosine [extracellular space] <=> Deoxyguanosine [periplasm]
   Genes: WP_067099654.1

48. Dihydroxyacetone transport via diffusion (extracellular to periplasm)
   Dihydroxyacetone [extracellular space] <=> Dihydroxyacetone [periplasm]
   Genes: WP_067099654.1

49. DIMP transport via diffusion (extracellular to periplasm)
   DIMP [extracellular space] <=> DIMP [periplasm]
   Genes: WP_067099654.1

50. Deoxyinosine transport via diffusion (extracellular to periplasm)
   Deoxyinosine [extracellular space] <=> Deoxyinosine [periplasm]
   Genes: WP_067099654.1

51. D-lactate transport via diffusion (extracellular to periplasm)
   D-Lactate [extracellular space] <=> D-Lactate [periplasm]
   Genes: WP_067099654.1

52. Dimethyl sulfoxide transport via diffusion (extracellular to periplasm)
   Dimethyl sulfoxide [extracellular space] <=> Dimethyl sulfoxide [periplasm]
   Genes: WP_067099654.1

53. Dimethyl sulfide transport via diffusion (extracellular to periplasm)
   Dimethyl sulfide [extracellular space] <=> Dimethyl sulfide [periplasm]
   Genes: WP_067099654.1

54. Dopamine transport via diffusion (extracellular to periplasm)
   Dopamine [extracellular space] <=> Dopamine [periplasm]
   Genes: WP_067099654.1

55. Doxorubicin transport via diffusion (extracellular to periplasm)
   Doxorubicin [extracellular space] <=> Doxorubicin [periplasm]
   Genes: WP_067099654.1

56. DTMP transport via diffusion (extracellular to periplasm)
   DTMP [extracellular space] <=> DTMP [periplasm]
   Genes: WP_067099654.1

57. DUMP transport via diffusion (extracellular to periplasm)
   DUMP [extracellular space] <=> DUMP [periplasm]
   Genes: WP_067099654.1

58. Ethanol transport via diffusion (extracellular to periplasm)
   Ethanol [extracellular space] <=> Ethanol [periplasm]
   Genes: WP_067095985.1 or WP_067099139.1 or WP_067099654.1

59. Formaldehyde transport via diffusion (extracellular to periplasm)
   Formaldehyde [extracellular space] <=> Formaldehyde [periplasm]
   Genes: WP_067099654.1

60. Iron (II) transport via diffusion (extracellular to periplasm)
   Fe2+ [extracellular space] <=> Fe2+ [periplasm]
   Genes: WP_067095985.1 or WP_067099139.1 or WP_067099654.1

61. Iron (III) transport via diffusion (extracellular to periplasm)
   Fe3+ [extracellular space] <=> Fe3+ [periplasm]
   Genes: WP_067095985.1 or WP_067099139.1 or WP_067099654.1

62. Formate transport via diffusion (extracellular to periplasm)
   Formate [extracellular space] <=> Formate [periplasm]
   Genes: WP_067095985.1 or WP_067099139.1 or WP_067099654.1

63. D-fructose transport via diffusion (extracellular to periplasm)
   D-Fructose [extracellular space] <=> D-Fructose [periplasm]
   Genes: WP_067099654.1

64. D-fructuronate transport via diffusion (extracellular)
   D-Fructuronate [extracellular space] <=> D-Fructuronate [periplasm]
   Genes: WP_067099654.1

65. L-fucose transport via diffusion (extracellular to periplasm)
   L-Fucose [extracellular space] <=> L-Fucose [periplasm]
   Genes: WP_067099654.1

66. Fumarate transport via diffusion (extracellular to periplasm)
   Fumarate [extracellular space] <=> Fumarate [periplasm]
   Genes: WP_067099654.1

67. Fusidic acid transport via diffusion (extracellular to periplasm)
   Fusidic acid [extracellular space] <=> Fusidic acid [periplasm]
   Genes: WP_067099654.1

68. D-glucose 1-phosphate transport via diffusion
   D-Glucose 1-phosphate [extracellular space] <=> D-Glucose 1-phosphate [periplasm]
   Genes: WP_067099654.1

69. Glycero-3-phosphocholine transport via diffusion (extracellular to periplasm)
   Sn-Glycero-3-phosphocholine [extracellular space] <=> Sn-Glycero-3-phosphocholine [periplasm]
   Genes: WP_067099654.1

70. Glycero-3-phosphoethanolamine transport via diffusion (extracellular to periplasm)
   Sn-Glycero-3-phosphoethanolamine [extracellular space] <=> Sn-Glycero-3-phosphoethanolamine [periplasm]
   Genes: WP_067099654.1

71. Glycerophoglycerol transport via diffusion (extracellular to periplasm)
   Glycerophosphoglycerol [extracellular space] <=> Glycerophosphoglycerol [periplasm]
   Genes: WP_067099654.1

72. Glycero-3-phospho-1-inositol transport via diffusion (extracellular to periplasm)
   Sn-Glycero-3-phospho-1-inositol [extracellular space] <=> Sn-Glycero-3-phospho-1-inositol [periplasm]
   Genes: WP_067099654.1

73. Glycerophosphserine transport via diffusion (extracellular to periplasm)
   Glycerophosphoserine [extracellular space] <=> Glycerophosphoserine [periplasm]
   Genes: WP_067099654.1

74. D-galactose 1-phosphate transport via diffusion (extracellular to periplasm)
   Alpha-D-Galactose 1-phosphate [extracellular space] <=> Alpha-D-Galactose 1-phosphate [periplasm]
   Genes: WP_067099654.1

75. Beta D-galactose transport via diffusion (extracellular to periplasm)
   Beta D-Galactose [extracellular space] <=> Beta D-Galactose [periplasm]
   Genes: WP_067099654.1

76. D-galactonate transport via diffusion (extracellular to periplasm)
   D-Galactonate [extracellular space] <=> D-Galactonate [periplasm]
   Genes: WP_067099654.1

77. D-galactose transport via diffusion (extracellular to periplasm)
   D-Galactose [extracellular space] <=> D-Galactose [periplasm]
   Genes: WP_067099654.1

78. D-gluconate transport via diffusion (extracellular to periplasm)
   D-Gluconate [extracellular space] <=> D-Gluconate [periplasm]
   Genes: WP_067099654.1

79. Glucose transport via diffusion (extracellular to periplasm)
   D-Glucose [extracellular space] <=> D-Glucose [periplasm]
   Genes: WP_067099654.1

80. D-glucuronate 1-phosphate transport via diffusion (extracellular to periplasm)
   D-Glucuronate 1-phosphate [extracellular space] <=> D-Glucuronate 1-phosphate [periplasm]
   Genes: WP_067099654.1

81. D-glucuronat transport via diffusion (extracellular to periplasm)
   D-Glucuronate [extracellular space] <=> D-Glucuronate [periplasm]
   Genes: WP_067095985.1 or WP_067099139.1 or WP_067099654.1

82. L-glutamine transport via diffusion (extracellular to periplasm)
   L-Glutamine [extracellular space] <=> L-Glutamine [periplasm]
   Genes: WP_067099654.1

83. L-glutamate transport via diffusion (extracellular to periplasm)
   L-Glutamate [extracellular space] <=> L-Glutamate [periplasm]
   Genes: WP_067099654.1

84. Glycine betaine transport via diffusion (extracellular to periplasm)
   Glycine betaine [extracellular space] <=> Glycine betaine [periplasm]
   Genes: WP_067099654.1

85. Glycerol-2-phosphate transport via diffusion (extracellular to periplasm)
   Glycerol 2-phosphate [extracellular space] <=> Glycerol 2-phosphate [periplasm]
   Genes: WP_067099654.1

86. Glycerol-3-phosphate transport via diffusion (extracellular to periplasm)
   Glycerol 3-phosphate [extracellular space] <=> Glycerol 3-phosphate [periplasm]
   Genes: WP_067099654.1

87. Glycolate transport via diffusion (extracellular to periplasm)
   Glycolate [extracellular space] <=> Glycolate [periplasm]
   Genes: WP_067099654.1

88. Glycerol transport via diffusion (extracellular to periplasm)
   Glycerol [extracellular space] <=> Glycerol [periplasm]
   Genes: WP_067095985.1 or WP_067099139.1 or WP_067099654.1

89. Glycine transport via diffusion (extracellular to periplasm)
   Glycine [extracellular space] <=> Glycine [periplasm]
   Genes: WP_067099654.1

90. GMP transport via diffusion (extracellular to periplasm)
   GMP [extracellular space] <=> GMP [periplasm]
   Genes: WP_067099654.1

91. Guanosine transport via diffusion (extracellular to periplasm)
   Guanosine [extracellular space] <=> Guanosine [periplasm]
   Genes: WP_067099654.1

92. Glutathione transport via diffusion (extracellular to periplasm)
   Reduced glutathione [extracellular space] <=> Reduced glutathione [periplasm]
   Genes: WP_067099654.1

93. Hydrogen peroxide transport via diffusion (external)
   Hydrogen peroxide [extracellular space] <=> Hydrogen peroxide [periplasm]
   Genes: WP_067099654.1

94. H2O transport via diffusion (extracellular to periplasm)
   H2O [extracellular space] <=> H2O [periplasm]
   Genes: WP_067095985.1 or WP_067099139.1 or WP_067099654.1 or WP_082856550.1 (can also be spontaneous)

95. H2s transport via diffusion (extracellular to periplasm)
   Hydrogen sulfide [extracellular space] <=> Hydrogen sulfide [periplasm]
   Genes: WP_067099654.1

96. Hydrogen transport via diffusion (extracellular to periplasm)
   H2 [extracellular space] <=> H2 [periplasm]
   Genes: WP_067095985.1 or WP_067099139.1 or WP_067099654.1

97. 3-hydroxycinnamic acid transport via diffusion (extracellular to periplasm)
   3-hydroxycinnamic acid [extracellular space] <=> 3-hydroxycinnamic acid [periplasm]
   Genes: WP_067099654.1

98. L-histidine transport via diffusion (extracellular to periplasm)
   L-Histidine [extracellular space] <=> L-Histidine [periplasm]
   Genes: WP_067099654.1

99. L-homoserine transport via diffusion (extracellular to periplasm)
   L-Homoserine [extracellular space] <=> L-Homoserine [periplasm]
   Genes: WP_067099654.1

100. 3-(3-hydroxyphenyl)propionate transport via diffusion (extracellular to periplasm)
   3-(3-hydroxy-phenyl)propionate [extracellular space] <=> 3-(3-hydroxy-phenyl)propionate [periplasm]
   Genes: WP_067099654.1

101. Proton transport via diffusion (extracellular to periplasm)
   H+ [extracellular space] <=> H+ [periplasm]
   Genes: WP_067095985.1 or WP_067099139.1 or WP_067099654.1

102. Hexanoate transport via diffusion (extracellular to periplasm)
   Hexanoate (n-C6:0) [extracellular space] <=> Hexanoate (n-C6:0) [periplasm]
   Genes: WP_067099654.1

103. Hypoxanthine transport via diffusion (extracellular to periplasm)
   Hypoxanthine [extracellular space] <=> Hypoxanthine [periplasm]
   Genes: WP_067095985.1 or WP_067099139.1 or WP_067099654.1

104. L-isoleucine transport via diffusion (extracellular to periplasm)
   L-Isoleucine [extracellular space] <=> L-Isoleucine [periplasm]
   Genes: WP_067095985.1 or WP_067099139.1 or WP_067099654.1

105. IMP transport via diffusion (extracellular to periplasm)
   IMP [extracellular space] <=> IMP [periplasm]
   Genes: WP_067099654.1

106. Indole transport via diffusion (extracellular to periplasm)
   Indole [extracellular space] <=> Indole [periplasm]
   Genes: WP_067099654.1

107. Inositol transport via diffusion (extracellular to periplasm)
   Myo-Inositol [extracellular space] <=> Myo-Inositol [periplasm]
   Genes: WP_067099654.1

108. Potassium transport via diffusion (extracellular to periplasm)
   Potassium [extracellular space] <=> Potassium [periplasm]
   Genes: WP_067095985.1 or WP_067099139.1 or WP_067099654.1

109. L-alanyl-L-glutamate transport via diffusion (extracellular to periplasm)
   L-alanine-L-glutamate [extracellular space] <=> L-alanine-L-glutamate [periplasm]
   Genes: WP_067099654.1

110. Lactose transport via diffusion (extracellular to periplasm)
   Lactose [extracellular space] <=> Lactose [periplasm]
   Genes: WP_067099654.1

111. L-leucine transport via diffusion (extracellular to periplasm)
   L-Leucine [extracellular space] <=> L-Leucine [periplasm]
   Genes: WP_067095985.1 or WP_067099139.1 or WP_067099654.1

112. L-lactate transport via diffusion (extracellular to periplasm)
   L-Lactate [extracellular space] <=> L-Lactate [periplasm]
   Genes: WP_067099654.1

113. L-lysine transport via diffusion (extracellular to periplasm)
   L-Lysine [extracellular space] <=> L-Lysine [periplasm]
   Genes: WP_067095985.1 or WP_067099139.1 or WP_067099654.1

114. Malate transport via diffusion (extracellular to periplasm)
   L-Malate [extracellular space] <=> L-Malate [periplasm]
   Genes: WP_067099654.1

115. Melibiose transport via diffusion (extracellular to periplasm)
   Melibiose [extracellular space] <=> Melibiose [periplasm]
   Genes: WP_067099654.1

116. Methanol transport via diffusion (extracellular to periplasm)
   Methanol [extracellular space] <=> Methanol [periplasm]
   Genes: WP_067095985.1 or WP_067099139.1 or WP_067099654.1

117. L-methionine transport via diffusion (extracellular to periplasm)
   L-Methionine [extracellular space] <=> L-Methionine [periplasm]
   Genes: WP_067099654.1

118. Magnesium (Mg+2) transport via diffusion (extracellular to periplasm)
   Magnesium [extracellular space] <=> Magnesium [periplasm]
   Genes: WP_067095985.1 or WP_067099139.1 or WP_067099654.1

119. Minocycline transport via diffusion (extracellular to periplasm)
   Minocycline [extracellular space] <=> Minocycline [periplasm]
   Genes: WP_067099654.1

120. Manganese (Mn+2) transport via diffusion (extracellular to periplasm)
   Mn2+ [extracellular space] <=> Mn2+ [periplasm]
   Genes: WP_067095985.1 or WP_067099139.1 or WP_067099654.1

121. Molybdate transport via diffusion (extracellular to periplasm)
   Molybdate [extracellular space] <=> Molybdate [periplasm]
   Genes: WP_067095985.1 or WP_067099139.1 or WP_067099654.1

122. Nitrious oxide transport via diffusion (extracellular to periplasm)
   Nitrous oxide [extracellular space] <=> Nitrous oxide [periplasm]
   Genes: WP_067099654.1

123. Nicotinic acid transport via diffusion (extracellular to periplasm)
   Nicotinate [extracellular space] <=> Nicotinate [periplasm]
   Genes: WP_067099654.1

124. Sodium transport via diffusion (extracellular to periplasm)
   Sodium [extracellular space] <=> Sodium [periplasm]
   Genes: WP_067095985.1 or WP_067099139.1 or WP_067099654.1

125. Ammonia transport via diffusion (extracellular to periplasm)
   Ammonium [extracellular space] <=> Ammonium [periplasm]
   Genes: WP_067095985.1 or WP_067099139.1 or WP_067099654.1 (can also be spontaneous)

126. Nickel transport via diffusion (extracellular to periplasm)
   Nickel [extracellular space] <=> Nickel [periplasm]
   Genes: WP_067095985.1 or WP_067099139.1 or WP_067099654.1

127. NMN transport via diffusion (extracellular to periplasm)
   NMN [extracellular space] <=> NMN [periplasm]
   Genes: WP_067099654.1

128. Nitrite transport via diffusion (extracellular to periplasm)
   Nitrite [extracellular space] <=> Nitrite [periplasm]
   Genes: WP_067095985.1 or WP_067099139.1 or WP_067099654.1

129. Nitrate transport via diffusion (extracellular to periplasm)
   Nitrate [extracellular space] <=> Nitrate [periplasm]
   Genes: WP_067095985.1 or WP_067099139.1 or WP_067099654.1

130. Nitric oxide transport via diffusion (extracellular to periplasm)
   Nitric oxide [extracellular space] <=> Nitric oxide [periplasm]
   Genes: WP_067099654.1

131. Oxygen transport via diffusion (extracellular to periplasm)
   O2 [extracellular space] <=> O2 [periplasm]
   Genes: WP_067099654.1

132. Octanoate transport via diffusion (extracellular to periplasm)
   Octanoate (n-C8:0) [extracellular space] <=> Octanoate (n-C8:0) [periplasm]
   Genes: WP_067099654.1

133. Ornithine transport via diffusion (extracellular to periplasm)
   Ornithine [extracellular space] <=> Ornithine [periplasm]
   Genes: WP_067099654.1

134. Phenethylacetaldehyde transport via diffusion (extracellular to periplasm)
   Phenylacetaldehyde [extracellular space] <=> Phenylacetaldehyde [periplasm]
   Genes: WP_067099654.1

135. Phenethylamine transport via diffusion (extracellular to periplasm)
   Phenethylamine [extracellular space] <=> Phenethylamine [periplasm]
   Genes: WP_067099654.1

136. Phosphate transport via diffusion (extracellular to periplasm)
   Phosphate [extracellular space] <=> Phosphate [periplasm]
   Genes: WP_067095985.1 or WP_067099139.1 or WP_067099654.1

137. Propanal transport via diffusion (extracellular to periplasm)
   Propanal [extracellular space] <=> Propanal [periplasm]
   Genes: WP_067099654.1

138. Propionate transport via diffusion
   Propionate (n-C3:0) [extracellular space] <=> Propionate (n-C3:0) [periplasm]
   Genes: WP_067095985.1 or WP_067099139.1 or WP_067099654.1

139. L-Prolinylglycine transport via diffusion (extracellular to periplasm)
   L-Prolinylglycine [extracellular space] <=> L-Prolinylglycine [periplasm]
   Genes: WP_067099654.1

140. L-proline transport via diffusion (extracellular to periplasm)
   L-Proline [extracellular space] <=> L-Proline [periplasm]
   Genes: WP_067099654.1

141. Putrescine transport via diffusion (extracellular to periplasm)
   Putrescine [extracellular space] <=> Putrescine [periplasm]
   Genes: WP_067099654.1

142. Pyridoxamine transport via diffusion (extracellular)
   Pyridoxamine [extracellular space] <=> Pyridoxamine [periplasm]
   Genes: WP_067099654.1

143. Pyruvate transport via diffusion (extracellular to periplasm)
   Pyruvate [extracellular space] <=> Pyruvate [periplasm]
   Genes: WP_067095985.1 or WP_067099139.1 or WP_067099654.1

144. Quinate transport via diffusion (extracellular to periplasm)
   Quinate [extracellular space] <=> Quinate [periplasm]
   Genes: WP_067099654.1

145. Raffinose transport transport via diffusion extracellular to periplasm
   Raffinose [extracellular space] <=> Raffinose [periplasm]
   Genes: WP_067099654.1 or WP_067101441.1

146. L-serine transport via diffusion (extracellular to periplasm)
   L-Serine [extracellular space] <=> L-Serine [periplasm]
   Genes: WP_067099654.1

147. Sulfite transport via diffusion (extracellular to periplasm)
   Sulfite [extracellular space] <=> Sulfite [periplasm]
   Genes: WP_067095985.1 or WP_067099139.1 or WP_067099654.1

148. Sulfate transport via diffusion (extracellular to periplasm)
   Sulfate [extracellular space] <=> Sulfate [periplasm]
   Genes: WP_067095985.1 or WP_067099139.1 or WP_067099654.1

149. Spermidine transport via diffusion (extracellular to periplasm)
   Spermidine [extracellular space] <=> Spermidine [periplasm]
   Genes: WP_067099654.1

150. Succinate transport via diffusion (extracellular to periplasm)
   Succinate [extracellular space] <=> Succinate [periplasm]
   Genes: WP_067099654.1

151. Sucrose transport transport via diffusion (extracellular to periplasm)
   Sucrose [extracellular space] <=> Sucrose [periplasm]
   Genes: WP_067099654.1

152. Sucrose transport via permease
   Sucrose [periplasm] => Sucrose [cytosol]

153. D-tartrate transport via diffusion (extracellular to periplasm)
   D-tartrate [extracellular space] <=> D-tartrate [periplasm]
   Genes: WP_067099654.1

154. Tartrate transport via diffusion (extracellular to periplasm)
   L-tartrate [extracellular space] <=> L-tartrate [periplasm]
   Genes: WP_067099654.1

155. Taurine transport via diffusion (extracellular to periplasm)
   Taurine [extracellular space] <=> Taurine [periplasm]
   Genes: WP_067095985.1 or WP_067099139.1 or WP_067099654.1

156. Thiocyanate transport via diffusion (extracellular to periplasm)
   Thiocyanate [extracellular space] <=> Thiocyanate [periplasm]
   Genes: WP_067099654.1

157. Tetrathionate transport via diffusion extracellular to periplasm
   Tetrathionate [extracellular space] <=> Tetrathionate [periplasm]
   Genes: WP_067099654.1

158. Thymidine transport via diffusion (extracellular to periplasm)
   Thymidine [extracellular space] <=> Thymidine [periplasm]
   Genes: WP_067099654.1

159. Thiamine transport via diffusion (extracellular to periplasm)
   Thiamin [extracellular space] <=> Thiamin [periplasm]
   Genes: WP_067099654.1

160. L-threonine transport via diffusion (extracellular to periplasm)
   L-Threonine [extracellular space] <=> L-Threonine [periplasm]
   Genes: WP_067099654.1

161. Trimethylamine N-oxide transport via diffusion (extracellular to periplasm)
   Trimethylamine N-oxide [extracellular space] <=> Trimethylamine N-oxide [periplasm]
   Genes: WP_067099654.1

162. Trimethylamine transport via diffusion (extracellular to periplasm)
   Trimethylamine [extracellular space] <=> Trimethylamine [periplasm]
   Genes: WP_067099654.1

163. Trehalose transport via diffusion (extracellular to periplasm)
   Trehalose [extracellular space] <=> Trehalose [periplasm]
   Genes: WP_067099654.1

164. Thiosulfate transport via diffusion (extracellular to periplasm)
   Thiosulfate [extracellular space] <=> Thiosulfate [periplasm]
   Genes: WP_067095985.1 or WP_067099139.1 or WP_067099654.1

165. Tetracycline transport via diffusion (extracellular to periplasm)
   Tetracycline [extracellular space] <=> Tetracycline [periplasm]
   Genes: WP_067099654.1

166. Tyramine transport via diffusion (extracellular to periplasm)
   Tyramine [extracellular space] <=> Tyramine [periplasm]
   Genes: WP_067099654.1

167. L-tyrosine transport via diffusion (extracellular to periplasm)
   L-Tyrosine [extracellular space] <=> L-Tyrosine [periplasm]
   Genes: WP_067099654.1

168. UDP-N-acetyl-D-glucosamine transport via diffusion (extracellular to periplasm)
   UDP-N-acetyl-D-glucosamine [extracellular space] <=> UDP-N-acetyl-D-glucosamine [periplasm]
   Genes: WP_067099654.1

169. UDP-N-acetyl-D-galactosamine transport via diffusion (extracellular to periplasm)
   UDP-N-acetyl-D-galactosamine [extracellular space] <=> UDP-N-acetyl-D-galactosamine [periplasm]
   Genes: WP_067099654.1

170. UDPgalactose transport via diffusion (extracellular to periplasm)
   UDPgalactose [extracellular space] <=> UDPgalactose [periplasm]
   Genes: WP_067099654.1

171. UDP-D-glucuronate transport via diffusion (extracellular to periplasm)
   UDP-D-glucuronate [extracellular space] <=> UDP-D-glucuronate [periplasm]
   Genes: WP_067099654.1

172. UDPglucose transport via diffusion (extracellular to periplasm)
   UDPglucose [extracellular space] <=> UDPglucose [periplasm]
   Genes: WP_067099654.1

173. UMP transport via diffusion (extracellular to periplasm)
   UMP [extracellular space] <=> UMP [periplasm]
   Genes: WP_067099654.1

174. Urea transport via diffusion (extracellular to periplasm)
   Urea [extracellular space] <=> Urea [periplasm]
   Genes: WP_067099654.1

175. L-valine transport via diffusion (extracellular to periplasm)
   L-Valine [extracellular space] <=> L-Valine [periplasm]
   Genes: WP_067095985.1 or WP_067099139.1 or WP_067099654.1

176. Xanthine transport via diffusion (extracellular to periplasm)
   Xanthine [extracellular space] <=> Xanthine [periplasm]
   Genes: WP_067099654.1

177. XMP transport via diffusion (extracellular to periplasm)
   Xanthosine 5'-phosphate [extracellular space] <=> Xanthosine 5'-phosphate [periplasm]
   Genes: WP_067099654.1

178. Xanthosine transport via diffusion (extracellular to periplasm)
   Xanthosine [extracellular space] <=> Xanthosine [periplasm]
   Genes: WP_067099654.1

179. D-xylose transport via diffusion (extracellular to periplasm)
   D-Xylose [extracellular space] <=> D-Xylose [periplasm]
   Genes: WP_067099654.1

180. Zinc (Zn+2) transport via diffusion (extracellular to periplasm)
   Zinc [extracellular space] <=> Zinc [periplasm]
   Genes: WP_067095985.1 or WP_067099139.1 or WP_067099654.1